Organism: Zoysia japonica ssp. nagirizaki
Source: MapMan bin assignment (PLAZA 5.0)

Genes assigned to this bin (3):
- Zjn_sc00015.1.g08030.1.am.mk
- Zjn_sc00078.1.g03200.1.am.mk
- Zjn_sc00084.1.g00030.1.sm.mk

MapMan bin: Phytohormone action > gibberellin > modification and degradation > gibberellin-A12 hydration enzyme (GAS2)
Identifier: 11.6.3.3
Parent bin: Phytohormone action > gibberellin > modification and degradation
